Organism: Pisum sativum
Source: MapMan bin assignment (PLAZA 5.0)

Genes assigned to this bin (3):
- Psat1g079200
- Psat1g079240
- Psat1g079960

MapMan bin: External stimuli response > pathogen > effector-triggered immunity (ETI) network > EDS1-PAD4/SAG101 signalling heterodimers > component SAG101
Identifier: 26.9.2.4.3
Parent bin: External stimuli response > pathogen > effector-triggered immunity (ETI) network > EDS1-PAD4/SAG101 signalling heterodimers
